Brast03G275500 targets
Brachypodium stacei, PlantRegMap

Method: promoter motif matches that lie in conserved elements or pass the FunTFBS conservation filter

Targets with a functional binding site (FunTFBS) (6):
Brast02G199700, Brast02G270700, Brast03G273200, Brast06G115200, Brast07G033800, Brast07G141000

Targets with a motif in a conserved element (45):
Brast01G119300, Brast01G123500, Brast01G124200, Brast01G164700, Brast01G188200, Brast01G191400, Brast01G204100, Brast01G235200, Brast01G264600, Brast01G344500, Brast02G020400, Brast02G025000, Brast02G039100, Brast02G145300, Brast02G267500, Brast02G278600, Brast02G278700, Brast02G300500, Brast02G313300, Brast02G342300, Brast02G381600, Brast03G018400, Brast03G051700, Brast03G115600, Brast03G122000,
Brast03G125500, Brast03G186400, Brast03G238400, Brast04G008600, Brast04G100800, Brast04G151800, Brast04G283700, Brast05G114400, Brast05G119800, Brast05G147300, Brast05G155800, Brast05G169900, Brast06G139200, Brast07G032400, Brast07G113100, Brast07G132700, Brast08G232000, Brast09G032300, Brast09G068700, Brast09G268800
